A KEGG organism pathway
Organism: Elizabethkingia ursingii (Prokaryotes > Bacteria > Bacteroidota > Elizabethkingia)
Genes are placed on KEGG's reference pathway by orthology. The organism may not use every step.

Reaction sequence 1 (genes listed for only part of it):
(1) Chorismate <=> Isochorismate (R01717, EC 5.4.4.2). Catalysed by isochorismate synthase: BBD34_05375.
(2) Isochorismate => 2-Succinyl-5-enolpyruvyl-6-hydroxy-3-cyclohexene-1-carboxylate. Isochorismate + 2-Oxoglutarate <=> 2-Succinyl-5-enolpyruvyl-6-hydroxy-3-cyclohexene-1-carboxylate + CO2 (R08165, EC 2.2.1.9). Catalysed by 2-succinyl-5-enolpyruvyl-6-hydroxy-3-cyclohexene-1-carboxylate synthase: BBD34_09550.
(3) 2-Succinyl-5-enolpyruvyl-6-hydroxy-3-cyclohexene-1-carboxylate => (1R,6R)-6-Hydroxy-2-succinylcyclohexa-2,4-diene-1-carboxylate. Reaction R08166. No gene is listed for this step.
(4) (1R,6R)-6-Hydroxy-2-succinylcyclohexa-2,4-diene-1-carboxylate => 2-Succinylbenzoate. 2-Succinylbenzoate + H2O <=> (1R,6R)-6-Hydroxy-2-succinylcyclohexa-2,4-diene-1-carboxylate (R04031, EC 4.2.1.113). Catalysed by o-succinylbenzoate synthase: BBD34_05085.
(5) 2-Succinylbenzoate => 2-Succinylbenzoyl-CoA. ATP + 2-Succinylbenzoate + CoA <=> AMP + Diphosphate + 2-Succinylbenzoyl-CoA (R04030, EC 6.2.1.26). Catalysed by o-succinylbenzoate---CoA ligase: BBD34_12025.
(6) 2-Succinylbenzoyl-CoA <=> 1,4-Dihydroxy-2-naphthoyl-CoA. 2-Succinylbenzoyl-CoA <=> 1,4-Dihydroxy-2-naphthoyl-CoA + H2O (R07263, EC 4.1.3.36). Catalysed by naphthoate synthase: BBD34_02290.
(7) 1,4-Dihydroxy-2-naphthoyl-CoA => 1,4-Dihydroxy-2-naphthoate. 1,4-Dihydroxy-2-naphthoyl-CoA + H2O <=> 1,4-Dihydroxy-2-naphthoate + CoA (R07262, EC 3.1.2.28). Catalysed by 1,4-dihydroxy-2-naphthoyl-CoA hydrolase: BBD34_05370.
(8) 1,4-Dihydroxy-2-naphthoate + all-trans-Polyprenyl diphosphate => Demethylmenaquinol. all-trans-Polyprenyl diphosphate + 1,4-Dihydroxy-2-naphthoate <=> Demethylmenaquinol + Diphosphate + CO2 (R10757, EC 2.5.1.74). Catalysed by 1,4-dihydroxy-2-naphthoate polyprenyltransferase: BBD34_02280.
(9) Demethylmenaquinol => Menaquinol. Demethylmenaquinol + S-Adenosyl-L-methionine <=> Menaquinol + S-Adenosyl-L-homocysteine (R09736, EC 2.1.1.163). Catalysed by demethylmenaquinone methyltransferase / 2-methoxy-6-polyprenyl-1,4-benzoquinol methylase: BBD34_16235.

Further reactions:
* 2-Methoxy-6-all-trans-polyprenyl-1,4-benzoquinol => 5-Methoxy-2-methyl-3-(all-trans-polyprenyl)benzene-1,4-diol. S-Adenosyl-L-methionine + 2-Methoxy-6-all-trans-polyprenyl-1,4-benzoquinol <=> S-Adenosyl-L-homocysteine + 5-Methoxy-2-methyl-3-(all-trans-polyprenyl)benzene-1,4-diol (R09737, EC 2.1.1.201). Catalysed by demethylmenaquinone methyltransferase / 2-methoxy-6-polyprenyl-1,4-benzoquinol methylase: BBD34_16235.
* Phylloquinone => Phylloquinol. Phylloquinone + NADH + H+ <=> Phylloquinol + NAD+ (R03816, EC 1.6.5.2). Catalysed by NAD(P)H dehydrogenase (quinone): BBD34_17425; NAD(P)H dehydrogenase (quinone): BBD34_12665.
* Menaquinone => Menaquinol. Menaquinone + H+ + NADH <=> Menaquinol + NAD+ (R02964, EC 1.6.5.2). Catalysed by NAD(P)H dehydrogenase (quinone): BBD34_17425; NAD(P)H dehydrogenase (quinone): BBD34_12665.
* 3-(4-Hydroxyphenyl)pyruvate => Homogentisate. 3-(4-Hydroxyphenyl)pyruvate + Oxygen <=> Homogentisate + CO2 (R02521, EC 1.13.11.27). Catalysed by 4-hydroxyphenylpyruvate dioxygenase: BBD34_15695.
* 2-Polyprenyl-6-methoxy-1,4-benzoquinone + S-Adenosyl-L-methionine <=> 2-Polyprenyl-3-methyl-6-methoxy-1,4-benzoquinone + S-Adenosyl-L-homocysteine (R08774). Catalysed by demethylmenaquinone methyltransferase / 2-methoxy-6-polyprenyl-1,4-benzoquinol methylase: BBD34_16235.

The pathway described above: Ubiquinone and other terpenoid-quinone biosynthesis - Elizabethkingia ursingii
KEGG pathway ego00130
Class: Metabolism > Metabolism of cofactors and vitamins

Ubiquinone (UQ), also called coenzyme Q, and plastoquinone (PQ) are electron carriers in oxidative phosphorylation and photosynthesis, respectively. The quinoid nucleus of ubiquinone is derived from the shikimate pathway; 4-hydroxybenzoate is directly formed from chorismate in bacteria, while it can be formed from either chorismate or tyrosine in yeast. The following biosynthesis of terpenoid moiety involves reactions of prenylation, decarboxylation, and three hydroxylations alternating with three methylations. The order of these reactions are somewhat different between bacteria and yeast. Phylloquinone (vitamin K1), menaquinone (vitamin K2), and tocopherol (vitamin E) are fat-soluble vitamins. Phylloquinone is a compound present in all photosynthetic plants serving as a cofactor for photosystem I-mediated electron transport. Menaquinone is an obligatory component of the electron-transfer pathway in bacteria.
